A KEGG organism pathway
Organism: Bacillus mojavensis (Prokaryotes > Bacteria > Bacilli > Bacillus)
The steps and any description are KEGG's general ones. This genome's genes are matched to them by orthology.

Genes:
- eno (HC660_32790): Enolase [K01689; EC 4.2.1.11]
- pnpA (HC660_17340): Polyribonucleotide nucleotidyltransferase [K00962; EC 2.7.7.8]
- rnr (HC660_32480): 3'-to-5' exoribonuclease RNase R [K12573; EC 3.1.13.1]
- cshA (HC660_05050): DEAD-box ATP-dependent RNA helicase CshA, cold shock protein [K05592; EC 5.6.2.7]
- deaD (HC660_38220): ATP-dependent RNA helicase for 23S ribosomal RNA maturation [K05592; EC 5.6.2.7]
- recQ (HC660_19890): ATP-dependent DNA helicase RecQ [K03654; EC 5.6.2.4]
- recS (HC660_21830): ATP-dependent DNA helicase RecS [K03654; EC 5.6.2.4]
- rho (HC660_36150): Transcription termination factor Rho [K03628]
- rny (HC660_17590): Endoribonuclease Y [K18682; EC 3.1.-.-]
- rnjA (HC660_15180): Ribonuclease J1 (endonuclease and 5' exonuclease) [K12574; EC 3.1.-.-]
- rnjB (HC660_17430): Ribonuclease J2 (endoribonuclease in RNA processing) [K12574; EC 3.1.-.-]
- pfkA (HC660_27970): 6-phosphofructokinase [K00850; EC 2.7.1.11]
- dnaK (HC660_24280): Chaperone protein DnaK [K04043]
- groEL (HC660_06500): Heat shock protein 60 family chaperone GroEL [K04077; EC 5.6.1.7]
- hfq (HC660_17930): RNA-binding chaperon [K03666]

This pathway is RNA degradation - Bacillus mojavensis.
KEGG pathway bmoj03018
Class: Genetic Information Processing > Folding, sorting and degradation

The correct processing, quality control and turnover of cellular RNA molecules are critical to many aspects in the expression of genetic information. In eukaryotes, two major pathways of mRNA decay exist and both pathways are initiated by poly(A) shortening of the mRNA. In the 5' to 3' pathway, this is followed by decapping which then permits the 5' to 3' exonucleolytic degradation of transcripts. In the 3' to 5' pathway, the exosome, a large multisubunit complex, plays a key role. The exosome exists in archaeal cells, too. In bacteria, endoribonuclease E, a key enzyme involved in RNA decay and processing, organizes a protein complex called degradosome. RNase E or R interacts with the phosphate-dependent exoribonuclease polynucleotide phosphorylase, DEAD-box helicases, and additional factors in the RNA-degrading complex.
